Limonene and pinene degradation - Rhizobium indicum
KEGG pathway rii00903
Organism: Rhizobium indicum (Prokaryotes > Bacteria > Alphaproteobacteria > Rhizobium)
Derived from the reference map by orthology, which does not show that the pathway is active here.
Class: Metabolism > Metabolism of terpenoids and polyketides

Reactions
- Perillyl aldehyde => Perillic acid. Perillyl aldehyde + H2O + NAD+ <=> Perillic acid + NADH + H+ (R06366, EC 1.2.1.3). Catalysed by aldehyde dehydrogenase (NAD+): FFM53_024295, FFM53_027205.
- Limonene-1,2-epoxide => Limonene-1,2-diol. Limonene-1,2-epoxide + H2O <=> Limonene-1,2-diol (R05784, EC 3.3.2.8). Catalysed by limonene-1,2-epoxide hydrolase: FFM53_007370.
- (4S)-Limonene-1,2-epoxide => (1R,2R,4S)-Limonene-1,2-diol. (4S)-Limonene-1,2-epoxide + H2O <=> (1R,2R,4S)-Limonene-1,2-diol (R09387, EC 3.3.2.8). Catalysed by limonene-1,2-epoxide hydrolase: FFM53_007370.
